Pathway: Phosphotransferase system (PTS) - Treponema sp. OMZ 838
KEGG pathway trm02060
Organism: Treponema sp. OMZ 838 (Prokaryotes > Bacteria > Spirochaetota > Treponema)
The steps and any description are KEGG's general ones. This genome's genes are matched to them by orthology.
Class: Environmental Information Processing > Membrane transport

The phosphoenolpyruvate (PEP)-dependent phosphotransferase system (PTS) is a major mechanism used by bacteria for uptake of carbohydrates, particularly hexoses, hexitols, and disaccharides, where the source of energy is from PEP. The PTS consists of two general components, enzyme I (EI) and histidine phosphocarrier protein (HPr), and of membrane-bound sugar specific permeases (enzymes II). Each enzyme II (EII) complex consists of one or two hydrophobic integral membrane domains (domains C and D) and two hydrophilic domains (domains A and B). EII complexes may exist as distinct proteins or as a single multidomain protein. The PTS catalyzes the uptake of carbohydrates and their conversion into their respective phosphoesters during transport. There are four successive phosphoryl transfers in the PTS. Initial autophosphorylation of EI, using PEP as a substrate, is followed by transfer of the phosphoryl group from EI to HPr. EIIA catalyzes the self-phosphoryl transfer from HPr after which the phosphoryl group is transferred to histidine or cysteine residues of EIIB. The sugar is transported through the membrane-bound EIIC and is phosphorylated by the appropriate sugar-specific EIIB.

[Interactions and regulation (reference wiring, genes placed by orthology)]
- JO41_07050 [ptsI] activates JO41_03375 [ptsH] by phosphorylation.
- Nitrogen is linked to JO41_05905 [ptsN] (relation type not given).

[Genes]
- JO41_07050: phosphoenolpyruvate-protein phosphotransferase [K08483; EC 2.7.3.9]
- JO41_03375: phosphocarrier protein HPr [K02784]
- JO41_05905: PTS sucrose transporter subunit IIABC [K02806; EC 2.7.1.-]
